Terpenoid backbone biosynthesis - Parageobacillus sp. KH3-4
KEGG pathway parg00900
Organism: Parageobacillus sp. KH3-4 (Prokaryotes > Bacteria > Bacilli > Parageobacillus)
Genes are placed on KEGG's reference pathway by orthology. The organism may not use every step.
Class: Metabolism > Metabolism of terpenoids and polyketides

[C5 isoprenoid biosynthesis, non-mevalonate pathway (module M00096, complete in this genome)]
1. D-Glyceraldehyde 3-phosphate + Pyruvate <=> 1-Deoxy-D-xylulose 5-phosphate. Pyruvate + D-Glyceraldehyde 3-phosphate <=> 1-Deoxy-D-xylulose 5-phosphate + CO2 (R05636, EC 2.2.1.7). Catalysed by 1-deoxy-D-xylulose-5-phosphate synthase: dxs (PspKH34_11400).
2. 1-Deoxy-D-xylulose 5-phosphate => 2-C-Methyl-D-erythritol 4-phosphate. 2-C-Methyl-D-erythritol 4-phosphate + NADP+ <=> 1-Deoxy-D-xylulose 5-phosphate + NADPH + H+ (R05688, EC 1.1.1.267). Catalysed by 1-deoxy-D-xylulose-5-phosphate reductoisomerase: dxr2 (PspKH34_25780).
3. 2-C-Methyl-D-erythritol 4-phosphate => 4-(Cytidine 5'-diphospho)-2-C-methyl-D-erythritol. 2-C-Methyl-D-erythritol 4-phosphate + CTP <=> 4-(Cytidine 5'-diphospho)-2-C-methyl-D-erythritol + Diphosphate (R05633, EC 2.7.7.60). Catalysed by 2-C-methyl-D-erythritol 4-phosphate cytidylyltransferase: ispD (PspKH34_00840).
4. 4-(Cytidine 5'-diphospho)-2-C-methyl-D-erythritol => 2-Phospho-4-(cytidine 5'-diphospho)-2-C-methyl-D-erythritol. 4-(Cytidine 5'-diphospho)-2-C-methyl-D-erythritol + ATP <=> 2-Phospho-4-(cytidine 5'-diphospho)-2-C-methyl-D-erythritol + ADP (R05634, EC 2.7.1.148). Catalysed by 4-diphosphocytidyl-2-C-methyl-D-erythritol kinase: ispE (PspKH34_00420).
5. 2-Phospho-4-(cytidine 5'-diphospho)-2-C-methyl-D-erythritol => 2-C-Methyl-D-erythritol 2,4-cyclodiphosphate. 2-Phospho-4-(cytidine 5'-diphospho)-2-C-methyl-D-erythritol <=> 2-C-Methyl-D-erythritol 2,4-cyclodiphosphate + CMP (R05637, EC 4.6.1.12). Catalysed by 2-C-methyl-D-erythritol 2,4-cyclodiphosphate synthase: ispF (PspKH34_00850).
6. 2-C-Methyl-D-erythritol 2,4-cyclodiphosphate => 1-Hydroxy-2-methyl-2-butenyl 4-diphosphate. 2-C-Methyl-D-erythritol 2,4-cyclodiphosphate + 2 Reduced ferredoxin <=> 1-Hydroxy-2-methyl-2-butenyl 4-diphosphate + H2O + 2 Oxidized ferredoxin (R08689, EC 1.17.7.1). Catalysed by (E)-4-hydroxy-3-methylbut-2-enyl-diphosphate synthase: ispG (PspKH34_10630). Alternatively: 1-Hydroxy-2-methyl-2-butenyl 4-diphosphate + H2O + Oxidized flavodoxin <=> 2-C-Methyl-D-erythritol 2,4-cyclodiphosphate + Reduced flavodoxin (R10859, EC 1.17.7.3). Catalysed by (E)-4-hydroxy-3-methylbut-2-enyl-diphosphate synthase: ispG.
7. 1-Hydroxy-2-methyl-2-butenyl 4-diphosphate => Isopentenyl diphosphate. 1-Hydroxy-2-methyl-2-butenyl 4-diphosphate + 2 Reduced ferredoxin + 2 H+ <=> Isopentenyl diphosphate + 2 Oxidized ferredoxin + H2O (R05884, EC 1.17.7.4). Catalysed by 4-hydroxy-3-methylbut-2-en-1-yl diphosphate reductase: ispH (PspKH34_10500).
8. Isopentenyl diphosphate <=> Dimethylallyl diphosphate (R01123, EC 5.3.3.2). Catalysed by isopentenyl-diphosphate Delta-isomerase: fni (PspKH34_12810).

[C10-C20 isoprenoid biosynthesis, bacteria (module M00364, complete in this genome)]
1. Dimethylallyl diphosphate + Isopentenyl diphosphate => Geranyl diphosphate. Dimethylallyl diphosphate + Isopentenyl diphosphate <=> Diphosphate + Geranyl diphosphate (R01658, EC 2.5.1.1). Catalysed by geranylgeranyl diphosphate synthase, type II: PspKH34_11390.
2. Geranyl diphosphate + Isopentenyl diphosphate => trans,trans-Farnesyl diphosphate. Geranyl diphosphate + Isopentenyl diphosphate <=> Diphosphate + trans,trans-Farnesyl diphosphate (R02003, EC 2.5.1.10). Catalysed by geranylgeranyl diphosphate synthase, type II: PspKH34_11390.
3. trans,trans-Farnesyl diphosphate + Isopentenyl diphosphate => Geranylgeranyl diphosphate. trans,trans-Farnesyl diphosphate + Isopentenyl diphosphate <=> Diphosphate + Geranylgeranyl diphosphate (R02061, EC 2.5.1.29). Catalysed by geranylgeranyl diphosphate synthase, type II: PspKH34_11390.

[Further reactions]
* Acetyl-CoA <=> Acetoacetyl-CoA. 2 Acetyl-CoA <=> CoA + Acetoacetyl-CoA (R00238, EC 2.3.1.9). Catalysed by acetyl-CoA C-acetyltransferase: atoB (PspKH34_37090).
* 1-Hydroxy-2-methyl-2-butenyl 4-diphosphate => Dimethylallyl diphosphate. Dimethylallyl diphosphate + 2 Oxidized ferredoxin + H2O <=> 1-Hydroxy-2-methyl-2-butenyl 4-diphosphate + 2 Reduced ferredoxin + 2 H+ (R08210, EC 1.17.7.4). Catalysed by 4-hydroxy-3-methylbut-2-en-1-yl diphosphate reductase: ispH.
* trans,trans-Farnesyl diphosphate => di-trans,poly-cis-Undecaprenyl diphosphate. trans,trans-Farnesyl diphosphate + 8 Isopentenyl diphosphate <=> di-trans,poly-cis-Undecaprenyl diphosphate + 8 Diphosphate (R06447, EC 2.5.1.31). Catalysed by undecaprenyl diphosphate synthase: uppS (PspKH34_25800).
* trans,trans-Farnesyl diphosphate => all-trans-Heptaprenyl diphosphate. trans,trans-Farnesyl diphosphate + 4 Isopentenyl diphosphate <=> all-trans-Heptaprenyl diphosphate + 4 Diphosphate (R09247, EC 2.5.1.30). Catalysed by heptaprenyl diphosphate synthase component 1: hepS (PspKH34_12990); heptaprenyl diphosphate synthase component 2: hepT (PspKH34_13010).

[Modules complete in this genome]
* C10-C20 isoprenoid biosynthesis, bacteria (M00364)
* C5 isoprenoid biosynthesis, non-mevalonate pathway (M00096)
